Nitrotoluene degradation - Candidatus Thiothrix putei
KEGG pathway tput00633
Organism: Candidatus Thiothrix putei (Prokaryotes > Bacteria > other Gammaproteobacteria > Thiothrix)
The steps and any description are KEGG's general ones. This genome's genes are matched to them by orthology.
Only part of this genome's gene assignments is listed here.
Class: Metabolism > Xenobiotics biodegradation and metabolism

## Reactions
* 2,4-Diamino-6-nitrotoluene <=> 2,4-Diamino-6-hydroxylaminotoluene (R08034, EC 1.12.99.6, 1.2.7.1). Catalysed by pyruvate ferredoxin oxidoreductase beta subunit: QJT81_21355; pyruvate ferredoxin oxidoreductase gamma subunit: QJT81_21345; hydrogenase small subunit: QJT81_19315.
* 2,4-Diamino-6-hydroxylaminotoluene <=> 2,4,6-Triaminotoluene (R08035, EC 1.8.1.22). Catalysed by dissimilatory sulfite reductase alpha subunit: dsrA (QJT81_16905); dissimilatory sulfite reductase beta subunit: dsrB (QJT81_16900); dissimilatory sulfite reductase flavoprotein subunit: QJT81_16865.
